Coenzyme metabolism > iron-sulfur cluster assembly machinery > cytosolic CIA system > transfer phase > assembly factor (MMS19)
Lotus japonicus, MapMan bin assignment (MapMan store resource 543)

Identifier: 7.11.3.2.3
Parent bin: Coenzyme metabolism > iron-sulfur cluster assembly machinery > cytosolic CIA system > transfer phase

Genes assigned to this bin (1):
- lotjagi1g1v0202000
